UDP-N-acetyl-alpha-D-glucosamine biosynthesis in Ferruginivarius sediminum

Class: Nucleotide-sugar biosynthesis. Proteins placed by automatic annotation (unreviewed entries).

Sub-pathway: UDP-N-acetyl-alpha-D-glucosamine from N-acetyl-alpha-D-glucosamine 1-phosphate
Step 1 of 1: UDP-N-acetylglucosamine diphosphorylase (EC 2.7.7.23); glucosamine-1-phosphate N-acetyltransferase (EC 2.3.1.157). Genes: glmU (DRB17_11660, A0A369TFA6)
  N-acetyl-alpha-D-glucosamine 1-phosphate + UTP + H(+) = UDP-N-acetyl-alpha-D-glucosamine + diphosphate [RHEA:13509]
  alpha-D-glucosamine 1-phosphate + acetyl-CoA = N-acetyl-alpha-D-glucosamine 1-phosphate + CoA + H(+) [RHEA:13725]
